# Protein biosynthesis > organelle machinery > plastidial ribosome

Organism: Magnolia biondii
Source: MapMan bin assignment (PLAZA 5.0)

Protein biosynthesis > organelle machinery > plastidial ribosome > large ribosomal subunit proteome (26):
- MBI02_g05768_MAGBIO
- MBI02_g15249_MAGBIO
- MBI02_g28342_MAGBIO
- MBI02_g35763_MAGBIO
- MBI04_g09603_MAGBIO
- MBI04_g41504_MAGBIO
- MBI05_g03471_MAGBIO
- MBI05_g34749_MAGBIO
- MBI05_g35481_MAGBIO
- MBI05_g37050_MAGBIO
- MBI07_g18996_MAGBIO
- MBI10_g28017_MAGBIO
- MBI10_g47591_MAGBIO
- MBI10_g47592_MAGBIO
- MBI11_g24616_MAGBIO
- MBI13_g00561_MAGBIO
- MBI15_g35737_MAGBIO
- MBI15_g37412_MAGBIO
- MBI15_g42789_MAGBIO
- MBI15_g47100_MAGBIO
- MBI16_g41120_MAGBIO
- MBI18_g28932_MAGBIO
- MBI18_g28942_MAGBIO
- MBI18_g38162_MAGBIO
- MBI19_g03677_MAGBIO
- MBI19_g25016_MAGBIO

Protein biosynthesis > organelle machinery > plastidial ribosome > small ribosomal subunit proteome (12):
- MBI04_g27130_MAGBIO
- MBI07_g24777_MAGBIO
- MBI07_g30170_MAGBIO
- MBI07_g40356_MAGBIO
- MBI09_g14014_MAGBIO
- MBI11_g19368_MAGBIO
- MBI12_g23294_MAGBIO
- MBI12_g41871_MAGBIO
- MBI16_g13158_MAGBIO
- MBI18_g13183_MAGBIO
- MBI19_g32690_MAGBIO
- MBI19_g45743_MAGBIO

Protein biosynthesis > organelle machinery > plastidial ribosome > plastidial ribosome-associated proteins (8):
- MBI04_g32261_MAGBIO
- MBI05_g26502_MAGBIO
- MBI08_g17822_MAGBIO
- MBI09_g25278_MAGBIO
- MBI12_g14495_MAGBIO
- MBI13_g01620_MAGBIO
- MBI14_g19739_MAGBIO
- MBI14_g42400_MAGBIO

Identifier: 17.7.2
Parent bin: Protein biosynthesis > organelle machinery
Child terms with annotated genes: Protein biosynthesis > organelle machinery > plastidial ribosome > large ribosomal subunit proteome (26); Protein biosynthesis > organelle machinery > plastidial ribosome > small ribosomal subunit proteome (12); Protein biosynthesis > organelle machinery > plastidial ribosome > plastidial ribosome-associated proteins (8)
